Organism: Homo sapiens
Category: Metabolite Pathway / Metabolic

Summary:
(2Z)-5-Hydroxydec-2-enoylcarnitine is an acylcarnitine. The general role of acylcarnitines is to transport acyl-groups, organic acids and fatty acids, from the cytoplasm into the mitochondria so that they can be broken down to produce energy. As part of this process, (2Z)-5-hydroxydec-2-enoic acid is first transported into the cell via the long-chain fatty acid transport protein 1 (FATP1). Once inside the cell it undergoes a reaction to form an acyl-CoA derivative called (2Z)-5-hydroxydec-2-enoyl-CoA. This reaction is facilitated by the long-chain fatty-acid CoA ligase 1 protein, which adds a CoA moiety to appropriate acyl groups. Many acyl-CoA groups will then further react with other zwitterionic compounds such as carnitine (to form acylcarnitines) and amino acids (to form acyl amides). The carnitine needed to form acylcarnitines inside the cell is transported into the cell by the organic cation/carnitine transporter 2. In forming an acylcarnitine derivative, (2Z)-5-hydroxydec-2-enoyl-CoA reacts with L-carnitine to form (2Z)-5-hydroxydec-2-enoylcarnitine. This reaction is catalyzed by carnitine O-palmitoyltransferase. This enzyme resides in the mitochondrial outer membrane. While this reaction takes place, the (2Z)-5-hydroxydec-2-enoylcarnitine is moved into the mitochondrial intermembrane space. Following the reaction, the newly synthesized acylcarnitine is transported into the mitochondrial matrix by a mitochondrial carnitine/acylcarnitine carrier protein found in the mitochondrial inner membrane. Once in the matrix, (2Z)-5-hydroxydec-2-enoylcarnitine can react with the carnitine O-palmitoyltransferase 2 enzyme found in the mitochondrial inner membrane to once again form (2Z)-5-hydroxydec-2-enoyl-CoA and L-carnitine. (2Z)-5-Hydroxydec-2-enoyl-CoA then enters into the mitochondrial beta-oxidation pathway to form aceytl-CoA. Acetyl-CoA can go on to enter the TCA cycle, or it can react with L-carnitine to form L-acetylcarnitine in a reaction catalyzed by Carnitine O-acetyltransferase. This reaction can occur in both directions, and L-acetylcarnitine and CoA can react to form acetyl-CoA and L-carnitine in certain circumstances. Finally, acetyl-CoA in the cytosol can be catalyzed by acetyl-CoA carboxylase 1 to form malonyl-CoA, which inhibits the action of carnitine O-palmitoyltransferase 1, thereby preventing (2Z)-5-hydroxydec-2-enoylcarnitine from forming and thereby preventing it from being transported into the mitochondria.

Reactions among these elements:
1. Malonyl-CoA => Acetyl-CoA + Carbon dioxide; catalyst: Malonyl-CoA decarboxylase, mitochondrial (MLYCD)
2. Acetyl-CoA + L-Carnitine <=> L-Acetylcarnitine + Coenzyme A; catalyst: Carnitine O-acetyltransferase (CRAT)
3. L-Acetylcarnitine + L-Carnitine => Acetyl-CoA + Coenzyme A; catalyst: Carnitine O-acetyltransferase (CRAT)
4. Acetyl-CoA => Malonyl-CoA; catalyst: Acetyl-CoA carboxylase 1 (ACACA)

Proteins:
Carnitine O-palmitoyltransferase 1, liver isoform (CPT1A, P50416); Long-chain fatty acid transport protein 1 (SLC27A1, Q6PCB7); Mitochondrial carnitine/acylcarnitine carrier protein (SLC25A20, O43772); Long-chain-fatty-acid--CoA ligase 1 (ACSL1, P33121); Acetyl-CoA carboxylase 1 (ACACA, Q13085); Malonyl-CoA decarboxylase, mitochondrial (MLYCD, O95822); Carnitine O-palmitoyltransferase 2, mitochondrial (CPT2, P23786); Carnitine O-acetyltransferase (CRAT, P43155); Transporter

Genes in the diagram:
SLC22A5

Compounds and other labels in the diagram:
Acetyl-CoA; Adenosine monophosphate; Adenosine triphosphate; Biotin; Carbon dioxide; Coenzyme A; Fatty Acids; L-Acetylcarnitine; L-Carnitine; Magnesium; Malonyl-CoA; Manganese; Pyrophosphate

References:
PMID 1607358, PMID 8584017, PMID 14702039, PMID 12189492, PMID 7892212

Pathway: Acylcarnitine (2Z)-5-Hydroxydec-2-enoylcarnitine (SMP0123873, PW125329)